GDP-L-fucose biosynthesis via de novo pathway in Indicator maculatus

Class: Nucleotide-sugar biosynthesis. Proteins placed by automatic annotation (unreviewed entries).

Sub-pathway: GDP-L-fucose from GDP-alpha-D-mannose
Step 1 of 2: GDP-mannose 4,6-dehydratase (EC 4.2.1.47). Genes: Gmds (INDMAC_R11441, A0A7L1G1D3)
  GDP-alpha-D-mannose = GDP-4-dehydro-alpha-D-rhamnose + H2O [RHEA:23820]
Step 2 of 2: GDP-L-fucose synthase (EC 1.1.1.271). Genes: Tsta3 (INDMAC_R11024, A0A7L1GV56)
  GDP-beta-L-fucose + NADP(+) = GDP-4-dehydro-alpha-D-rhamnose + NADPH + H(+) [RHEA:18885]
